Organism: Pseudogulbenkiania subflava DSM 22618. Proteins placed by automatic annotation (unreviewed entries).

Sub-pathway: AMP from ADP
Step 1 of 1: adenylate kinase (EC 2.7.4.3). Genes: adk (SAMN02745746_01814, A0A1Y6BUQ4)
  AMP + ATP = 2 ADP [RHEA:12973]

Sub-pathway: AMP from adenine
Step 1 of 1: adenine phosphoribosyltransferase (EC 2.4.2.7). Genes: apt (SAMN02745746_02841, A0A1Y6C1Y7)
  AMP + diphosphate = 5-phospho-alpha-D-ribose 1-diphosphate + adenine [RHEA:16609]

Pathway: AMP biosynthesis via salvage pathway (purine metabolism) in Pseudogulbenkiania subflava DSM 22618.
